# Glycerophospholipid metabolism - Gloeocapsopsis dulcis
KEGG pathway gdu00564
Organism: Gloeocapsopsis dulcis (Prokaryotes > Bacteria > Cyanobacteriota > Gloeocapsopsis)
Projected from a reference pathway through KEGG orthologs, so not all of it need apply to this organism.
Class: Metabolism > Lipid metabolism

Reactions
- Phosphatidate => CDP-diacylglycerol. CTP + Phosphatidate <=> Diphosphate + CDP-diacylglycerol (R01799, EC 2.7.7.41). Catalysed by phosphatidate cytidylyltransferase: P0S91_14370.
- 1,2-Diacyl-sn-glycerol => Phosphatidate. ATP + 1,2-Diacyl-sn-glycerol <=> ADP + Phosphatidate (R02240, EC 2.7.1.107). Catalysed by diacylglycerol kinase (ATP): P0S91_14985.
- sn-Glycerol 3-phosphate <=> Glycerone phosphate. sn-Glycerol 3-phosphate + NAD+ <=> Glycerone phosphate + NADH + H+ (R00842, EC 1.1.1.94). Catalysed by glycerol-3-phosphate dehydrogenase (NAD(P)+): P0S91_09760.
- 1-Acyl-sn-glycerol 3-phosphate => Phosphatidate. Phosphatidate + CoA <=> 1-Acyl-sn-glycerol 3-phosphate + Acyl-CoA (R02241, EC 2.3.1.51). Catalysed by 1-acyl-sn-glycerol-3-phosphate acyltransferase: P0S91_09700.
- sn-Glycerol 3-phosphate <=> Glycerone phosphate. sn-Glycerol 3-phosphate + NADP+ <=> Glycerone phosphate + NADPH + H+ (R00844, EC 1.1.1.94). Catalysed by glycerol-3-phosphate dehydrogenase (NAD(P)+): P0S91_09760.
- sn-Glycerol 3-phosphate => 1-Acyl-sn-glycerol 3-phosphate. Acyl phosphate + sn-Glycerol 3-phosphate <=> 1-Acyl-sn-glycerol 3-phosphate + Orthophosphate (R12241, EC 2.3.1.275). Catalysed by acyl phosphate:glycerol-3-phosphate acyltransferase: plsY (P0S91_20925).
- CDP-diacylglycerol => Phosphatidylglycerophosphate. CDP-diacylglycerol + sn-Glycerol 3-phosphate <=> CMP + Phosphatidylglycerophosphate (R01801, EC 2.7.8.5). Catalysed by CDP-diacylglycerol---glycerol-3-phosphate 3-phosphatidyltransferase: pgsA (P0S91_22720).
- Phosphatidylglycerol => Cardiolipin. 2 Phosphatidylglycerol <=> Cardiolipin + Glycerol (R07390, EC 2.7.8.-). Catalysed by cardiolipin synthase A/B: P0S91_20360, P0S91_07395.

Compounds on the reference map, across all species
Acyl-CoA; L-Serine; Acetaldehyde; sn-Glycerol 3-phosphate; Glycerone phosphate; Choline; Phosphatidylcholine; Ethanolamine; CDP-diacylglycerol; CDP-choline; Phosphatidylglycerol; Ethanolamine phosphate; Phosphatidylethanolamine; Phosphatidate; CDP-glycerol; CDP-ethanolamine; Choline phosphate; sn-Glycerol 1-phosphate; 1,2-Diacyl-sn-glycerol; sn-Glycero-3-phosphocholine; 1-Acyl-sn-glycerol 3-phosphate; 1-Phosphatidyl-D-myo-inositol; N-Methylethanolamine phosphate; sn-Glycero-3-phosphoethanolamine; Phosphatidyl-N-methylethanolamine; Acetylcholine; Phosphatidylserine; Acylglycerone phosphate; 1-Acylglycerophosphoinositol; L-Serine-phosphoethanolamine; Phosphatidylglycerophosphate; 2-Acyl-sn-glycerol 3-phosphate; 1-Acyl-sn-glycero-3-phosphocholine; 2-Acyl-sn-glycero-3-phosphocholine; Phosphatidyl-N-dimethylethanolamine; 1-Acyl-sn-glycero-3-phosphoethanolamine; 3-(O-Geranylgeranyl)-sn-glycerol 1-phosphate; 2,3-Bis-(O-geranylgeranyl)-sn-glycerol 1-phosphate; 2-Acyl-sn-glycero-3-phosphoethanolamine; 2-Acyl-sn-glycero-3-phosphoserine; Aminoacyl-phosphatidylglycerol; Cardiolipin; Triethanolamine; Diethanolamine; Phosphodimethylethanolamine; CDP-2,3-bis-(O-geranylgeranyl)-sn-glycerol; 1-Acyl-sn-glycero-3-phosphoserine; 1-Acyl-sn-glycero-3-phosphoglycerol; Monolysocardiolipin; Diacylglycerylhomoserine; Diacylglyceryl-N,N,N-trimethylhomoserine; 2,3-Bis-(O-geranylgeranyl)-sn-glycero-1-phospho-L-serine; 2,3-Bis-(O-phytanyl)-sn-glycerol 1-phosphate; Heptaprenylglyceryl phosphate; Heptaprenylglycerol; Diacetylheptaprenylglycerol

Related pathways
- Glycolysis / Gluconeogenesis; Glycine, serine and threonine metabolism; Glycerolipid metabolism; Inositol phosphate metabolism; Pyruvate metabolism
